NAD(+) biosynthesis in Actinomyces urogenitalis DSM 15434

Class: Cofactor biosynthesis. Proteins placed by automatic annotation (unreviewed entries).

Sub-pathway: nicotinate D-ribonucleotide from nicotinate
Step 1 of 1: nicotinate phosphoribosyltransferase (EC 6.3.4.21). Genes: pncB (HMPREF0058_0066, C0W2H2)
  5-phospho-alpha-D-ribose 1-diphosphate + nicotinate + ATP + H2O = nicotinate beta-D-ribonucleotide + ADP + phosphate + diphosphate [RHEA:36163]

Sub-pathway: deamido-NAD(+) from nicotinate D-ribonucleotide
Step 1 of 1: nicotinate-nucleotide adenylyltransferase (EC 2.7.7.18). Genes: nadD (HMPREF0058_0187, C0W2U3)
  nicotinate beta-D-ribonucleotide + ATP + H(+) = deamido-NAD(+) + diphosphate [RHEA:22860]

Sub-pathway: NAD(+) from deamido-NAD(+) (L-Gln route)
Step 1 of 1: NAD(+) synthase (glutamine-hydrolyzing) (EC 6.3.5.1). Genes: nadE (HMPREF0058_0659, C0W465)
  deamido-NAD(+) + L-glutamine + ATP + H2O = L-glutamate + AMP + diphosphate + NAD(+) + H(+) [RHEA:24384]
